Predicted complex CYP24A1-KDM5C-NEBL-SMARCAD1 and others
Organism: Homo sapiens
Complex Portal accession: CPX-10713

Components:
ZNF785 (Zinc finger protein 785, UniProt A8K8V0)
NEBL (Nebulette, UniProt O76041)
KDM5C (Lysine-specific demethylase 5C, UniProt P41229)
CYP24A1 (1,25-dihydroxyvitamin D(3) 24-hydroxylase, mitochondrial, UniProt Q07973)
ZNF764 (Zinc finger protein 764, UniProt Q96H86)
SMARCAD1 (SWI/SNF-related matrix-associated actin-dependent regulator of chromatin subfamily A containing DEAD/H box 1, UniProt Q9H4L7)
SUFU (Suppressor of fused homolog, UniProt Q9UMX1)

hu.MAP: huMAP3_05598.1
Evidence: machine learning method evidence used in automatic assertion (ECO:0008004)